Organism: Deinobacterium chartae. Proteins placed by automatic annotation (unreviewed entries).

Sub-pathway: L-tryptophan from chorismate
Step 1 of 5: anthranilate synthase (EC 4.1.3.27). Genes: trpE (HNR42_001379, A0A841HYK0)
  chorismate + L-glutamine = anthranilate + pyruvate + L-glutamate + H(+) [RHEA:21732]
Step 2 of 5: anthranilate phosphoribosyltransferase (EC 2.4.2.18). Genes: trpD (HNR42_001382, A0A841I0L0)
  N-(5-phospho-beta-D-ribosyl)anthranilate + diphosphate = 5-phospho-alpha-D-ribose 1-diphosphate + anthranilate [RHEA:11768]
Step 3 of 5: phosphoribosylanthranilate isomerase (EC 5.3.1.24). Genes: trpF (HNR42_002306, A0A841HZA8)
  N-(5-phospho-beta-D-ribosyl)anthranilate = 1-(2-carboxyphenylamino)-1-deoxy-D-ribulose 5-phosphate [RHEA:21540]
Step 4 of 5: indole-3-glycerol-phosphate synthase (EC 4.1.1.48). Genes: HNR42_001096 (A0A841HZP9)
  1-(2-carboxyphenylamino)-1-deoxy-D-ribulose 5-phosphate + H(+) = (1S,2R)-1-C-(indol-3-yl)glycerol 3-phosphate + CO2 + H2O [RHEA:23476]
Step 5 of 5: tryptophan synthase (EC 4.2.1.20). Genes: trpB (HNR42_000155, A0A841HV84), trpA (HNR42_000154, A0A841HXT6)
  (1S,2R)-1-C-(indol-3-yl)glycerol 3-phosphate + L-serine = D-glyceraldehyde 3-phosphate + L-tryptophan + H2O [RHEA:10532]

Pathway: L-tryptophan biosynthesis (amino-acid biosynthesis) in Deinobacterium chartae.
